# Butanoate metabolism - Fusobacterium gonidiaformans
KEGG pathway fgo00650
Organism: Fusobacterium gonidiaformans (Prokaryotes > Bacteria > Fusobacteriota > Fusobacterium)
Genes are placed on KEGG's reference pathway by orthology. The organism may not use every step.
Class: Metabolism > Carbohydrate metabolism

## Reactions
Acetyl-CoA <=> Acetoacetyl-CoA. 2 Acetyl-CoA <=> CoA + Acetoacetyl-CoA (R00238, EC 2.3.1.9). Catalysed by acetyl-CoA C-acetyltransferase: C4N16_05400.
Acetoacetyl-CoA <=> Acetoacetate. Acetoacetyl-CoA + Acetate <=> Acetoacetate + Acetyl-CoA (R01359, EC 2.8.3.8). Catalysed by acetate CoA/acetoacetate CoA-transferase alpha subunit: C4N16_03295; acetate CoA/acetoacetate CoA-transferase beta subunit: C4N16_03300.
Pyruvate => Acetyl-CoA. Acetyl-CoA + Formate <=> CoA + Pyruvate (R00212, EC 2.3.1.54). Catalysed by formate C-acetyltransferase: pflB (C4N16_04815).
Pyruvate => Acetyl-CoA. 2 Reduced ferredoxin + Acetyl-CoA + CO2 + 2 H+ <=> 2 Oxidized ferredoxin + Pyruvate + CoA (R01196, EC 1.2.7.1). Catalysed by pyruvate-ferredoxin/flavodoxin oxidoreductase: nifJ (C4N16_00415), nifJ (C4N16_07975).
Butanoyl-CoA => Crotonoyl-CoA. Butanoyl-CoA + FAD <=> FADH2 + Crotonoyl-CoA (R01175, EC 1.3.8.1). Catalysed by butyryl-CoA dehydrogenase: C4N16_04635.
Butanoyl-CoA <=> Butanoic acid. Butanoyl-CoA + Acetate <=> Butanoic acid + Acetyl-CoA (R01179, EC 2.8.3.8). Catalysed by acetate CoA/acetoacetate CoA-transferase alpha subunit: C4N16_03295; acetate CoA/acetoacetate CoA-transferase beta subunit: C4N16_03300.
Crotonoyl-CoA <=> (S)-3-Hydroxybutanoyl-CoA. (S)-3-Hydroxybutanoyl-CoA <=> Crotonoyl-CoA + H2O (R03026, EC 4.2.1.150). Catalysed by short-chain-enoyl-CoA hydratase: C4N16_00175.
(S)-3-Hydroxybutanoyl-CoA <=> Acetoacetyl-CoA. (S)-3-Hydroxybutanoyl-CoA + NADP+ <=> Acetoacetyl-CoA + NADPH + H+ (R01976, EC 1.1.1.157). Catalysed by 3-hydroxybutyryl-CoA dehydrogenase: C4N16_00170.
2-Hydroxyglutarate <=> 2-Hydroxyglutaryl-CoA. Acetyl-CoA + 2-Hydroxyglutarate <=> Acetate + 2-Hydroxyglutaryl-CoA (R04000, EC 2.8.3.12). Catalysed by glutaconate CoA-transferase, subunit A: C4N16_07345; glutaconate CoA-transferase, subunit B: C4N16_07340.
Glutaconyl-1-CoA => Crotonoyl-CoA. Glutaconyl-1-CoA <=> Crotonoyl-CoA + CO2 (R03028, EC 7.2.4.5). Catalysed by glutaconyl-CoA decarboxylase subunit alpha: C4N16_07335; carboxybiotin decarboxylase: C4N16_05270, C4N16_07350; glutaconyl-CoA/methylmalonyl-CoA decarboxylase subunit gamma: C4N16_05265, C4N16_07355; glutaconyl-CoA/methylmalonyl-CoA decarboxylase subunit delta: C4N16_05260, C4N16_07360.
4-Hydroxybutanoic acid <=> 4-Hydroxybutyryl-CoA. 4-Hydroxybutanoic acid + Acetyl-CoA <=> 4-Hydroxybutyryl-CoA + Acetate (R05336, EC 2.8.3.-). Catalysed by 4-hydroxybutyrate CoA-transferase: C4N16_02660.
